Path2Models BMID000000140759: Glycosphingolipid biosynthesis - globo series
Organism: Drosophila virilis
4 reactions and 8 genes.
The model assigns no subsystems; reactions are grouped by the KEGG pathway of their KEGG reaction, so a group may be only a fragment of its pathway. Arrows are two-way because the pipeline did not curate directions.

reaction | equation | compartment | EC | gene rule | PMID
MNXR15588_i: alpha-N-Acetyl-D-galactosaminide N-acetylgalactosaminohydrolase | H2O + N-acetyl-alpha-D-galactosaminyl-(1->3)-N-acetyl-beta-D-galactosaminyl-(1->3)-alpha-D-galactosyl-(1->4)-beta-D-galactosyl-(1->4)-beta-D-glucosyl-(1<->1)-ceramide <-> N-acetyl-D-galactosamine + N-acetyl-beta-D-galactosaminyl-(1->3)-alpha-D-galactosyl-(1->4)-beta-D-galactosyl-(1->4)-beta-D-glucosyl-(1<->1)-ceramide | intracellular | 3.2.1.49 | LOC6634139 [Dvir_GJ18121] | -
MNXR15589_i: Trihexosylceramide N-acetylhexosaminohydrolase | H2O + N-acetyl-beta-D-galactosaminyl-(1->3)-alpha-D-galactosyl-(1->4)-beta-D-galactosyl-(1->4)-beta-D-glucosyl-(1<->1)-ceramide <-> N-acetyl-D-galactosamine + alpha-D-galactosyl-(1->4)-beta-D-galactosyl-(1->4)-D-glucosyl-(1<->1)-ceramide | intracellular | 3.2.1.52 | Hexo1 [Dvir_GJ12846] or fdl [Dvir_GJ18228] or Hexo2 [Dvir_GJ18889] | -
MNXR56908_i: UDP-galactose:lactosylceramide 4II-alpha-D-galactosyltransferase | lactosyl-N-acylsphingosine + UDP-alpha-D-galactose <-> H(+) + UDP + alpha-D-galactosyl-(1->4)-beta-D-galactosyl-(1->4)-D-glucosyl-(1<->1)-ceramide | intracellular | 2.4.1.228 | LOC6629107 [Dvir_GJ10906] or Dvir_GJ10917 or LOC6627856 [Dvir_GJ17463] | -
MNXR35875_i: Trihexosylceramide galactohydrolase | lactosyl-N-acylsphingosine + D-galactopyranose <-> H2O + alpha-D-galactosyl-(1->4)-beta-D-galactosyl-(1->4)-D-glucosyl-(1<->1)-ceramide | intracellular | 3.2.1.22, 3.2.1.47 | LOC6636321 [Dvir_GJ14995] | -